Fatty Acid Metabolism in Nocardia mikamii NBRC 108933
Subsystem of EMBL GEMs Nocardia mikamii NBRC 108933, a genome-scale metabolic model of Nocardia mikamii NBRC 108933. It holds 19 reactions and 12 genes.
The model file names no subsystems; reactions are grouped by the subsystem or pathway that their identifiers have in BiGG, VMH, KEGG or MetaCyc, so a group may be only a fragment of its pathway.

1. Palmitoyl CoA desaturase  n C160CoA   n C161CoA (DESAT16), EC 1.14.19.1
   H+ + NADPH + O2 + Palmitoyl-CoA (n-C16:0CoA) -> 2 H2O + Hexadecenoyl-CoA (n-C16:1CoA) + NADP+  (cytosol)
   Genes: WP_062995261.1

2. Stearoyl CoA desaturase  n C180CoA   n C181CoA (DESAT18), EC 1.14.19.1
   H+ + NADPH + O2 + Stearoyl-CoA (n-C18:0CoA) -> 2 H2O + NADP+ + Octadecenoyl-CoA (n-C18:1CoA)  (cytosol)
   Genes: WP_062994406.1

3. PLCD
   H2O + Phosphatidyl 1D myo inositol -> 1,2-Diacyl-sn-glycerol (dihexadecanoyl, n-C16:0) + H+ + 1D-myo-Inositol 1-phosphate  (cytosol)
   Genes: WP_062998933.1

4. PLIPA1E160, EC 3.1.1.32
   H2O + Phosphatidylethanolamine (dihexadecanoyl, n-C16:0) -> 2-Acyl-sn-glycero-3-phosphoethanolamine (n-C16:0) + H+ + Hexadecanoate (n-C16:0)  (cytosol)

5. Fatty acid oxidation (n-C16:0) (FAO2)
   ATP + 8 CoA + 7 FAD + 7 H2O + Hexadecanoate (n-C16:0) + 7 NAD+ -> 8 Acetyl-CoA + AMP + 7 FADH2 + 7 H+ + 7 NADH + Diphosphate  (cytosol)
   Genes: WP_062994634.1 and WP_062994635.1 and WP_063001321.1 and WP_063002152.1

6. Fatty acid synthase  n C80   lumped reaction (FAS80_L), EC 2.3.1.85
   Acetyl-CoA + 8 H+ + 3 Malonyl-CoA + 6 NADPH -> 3 CO2 + 4 CoA + 2 H2O + 6 NADP+ + Octanoate (n-C8:0)  (cytosol)
   Genes: WP_062995177.1 and WP_062995802.1 and WP_062996182.1 and WP_062996771.1

7. Fatty acid synthase  n C100 (FAS100), EC 2.3.1.85
   3 H+ + Malonyl-CoA + 2 NADPH + Octanoate (n-C8:0) -> CO2 + CoA + Decanoate (n-C10:0) + H2O + 2 NADP+  (cytosol)
   Genes: WP_062995177.1 and WP_062995802.1 and WP_062996182.1 and WP_062996771.1

8. Fatty acid synthase  n C120 (FAS120), EC 2.3.1.85
   Decanoate (n-C10:0) + 3 H+ + Malonyl-CoA + 2 NADPH -> CO2 + CoA + Dodecanoate (n-C12:0) + H2O + 2 NADP+  (cytosol)
   Genes: WP_062995177.1 and WP_062995802.1 and WP_062996182.1 and WP_062996771.1

9. Fatty acid synthase  n C140 (FAS140), EC 2.3.1.85
   Dodecanoate (n-C12:0) + 3 H+ + Malonyl-CoA + 2 NADPH -> CO2 + CoA + H2O + 2 NADP+ + Tetradecanoate (n-C14:0)  (cytosol)
   Genes: WP_063001212.1 or (WP_062995177.1 and WP_062995802.1 and WP_062996182.1 and WP_062996771.1)

10. Fatty acid oxidation (tetradecanoate) (FAO1)
   ATP + 7 CoA + 6 FAD + 6 H2O + 6 NAD+ + Tetradecanoate (n-C14:0) -> 7 Acetyl-CoA + AMP + 6 FADH2 + 6 H+ + 6 NADH + Diphosphate  (cytosol)
   Genes: WP_062994634.1 and WP_062994635.1 and WP_063001321.1 and WP_063002152.1

11. Fatty acid synthase  n C160 (FAS160), EC 2.3.1.85
   3 H+ + Malonyl-CoA + 2 NADPH + Tetradecanoate (n-C14:0) -> CO2 + CoA + H2O + Hexadecanoate (n-C16:0) + 2 NADP+  (cytosol)
   Genes: WP_062995177.1 and WP_062995802.1 and WP_062996182.1 and WP_062996771.1

12. Fatty acid synthase  n C180 (FAS180), EC 2.3.1.85
   3 H+ + Hexadecanoate (n-C16:0) + Malonyl-CoA + 2 NADPH -> CO2 + CoA + H2O + 2 NADP+ + Octadecanoate (n-C18:0)  (cytosol)
   Genes: WP_062995177.1 and WP_062995802.1 and WP_062996182.1 and WP_062996771.1

13. Fatty acid oxidation (octadecanoate) (FAO3)
   ATP + 9 CoA + 8 FAD + 8 H2O + 8 NAD+ + Octadecanoate (n-C18:0) -> 9 Acetyl-CoA + AMP + 8 FADH2 + 8 H+ + 8 NADH + Diphosphate  (cytosol)
   Genes: WP_062994634.1 and WP_062994635.1 and WP_063001321.1 and WP_063002152.1

14. FAS200
   3 H+ + Malonyl-CoA + 2 NADPH + Octadecanoate (n-C18:0) -> CO2 + CoA + H2O + 2 NADP+ + Arachidic acid  (cytosol)
   Genes: WP_062995177.1 and WP_062995802.1 and WP_062996182.1 and WP_062996771.1

15. Fatty acid synthase  n C181 (FAS181)
   4 H+ + Hexadecanoate (n-C16:0) + Malonyl-CoA + 3 NADPH + O2 -> CO2 + CoA + 3 H2O + 3 NADP+ + Octadecenoate (n-C18:1)  (cytosol)
   Genes: WP_062995177.1 and WP_062995802.1 and WP_062996182.1 and WP_062996771.1

16. FAO10
   ATP + 9 CoA + 7 FAD + 8 H2O + 8 NAD+ + Octadecenoate (n-C18:1) -> 9 Acetyl-CoA + AMP + 7 FADH2 + 8 H+ + 8 NADH + Diphosphate  (cytosol)
   Genes: WP_062994634.1 and WP_062994635.1 and WP_063001321.1 and WP_063002152.1

17. Fatty acid synthase  n C161 (FAS161)
   4 H+ + Malonyl-CoA + 3 NADPH + O2 + Tetradecanoate (n-C14:0) -> CO2 + CoA + 3 H2O + Hexadecenoate (n-C16:1) + 3 NADP+  (cytosol)
   Genes: WP_062995177.1 and WP_062995802.1 and WP_062996182.1 and WP_062996771.1

18. FAO11
   ATP + 8 CoA + 6 FAD + 7 H2O + Hexadecenoate (n-C16:1) + 7 NAD+ -> 8 Acetyl-CoA + AMP + 6 FADH2 + 7 H+ + 7 NADH + Diphosphate  (cytosol)
   Genes: WP_062994634.1 and WP_062994635.1 and WP_063001321.1 and WP_063002152.1

19. PLIPA1E180, EC 3.1.1.32
   H2O + Phosphatidylethanolamine (dioctadecanoyl, n-C18:0) -> 2-Acyl-sn-glycero-3-phosphoethanolamine (n-C18:0) + H+ + Octadecanoate (n-C18:0)  (cytosol)

Genes: WP_062995261.1, WP_062994406.1, WP_062994634.1, WP_062994635.1, WP_063001321.1, WP_063002152.1, WP_062995177.1, WP_062995802.1, WP_062996182.1, WP_062996771.1, WP_063001212.1, WP_062998933.1